Menaquinone biosynthesis in Acetobacteroides hydrogenigenes

Class: Quinol/quinone metabolism. Proteins placed by automatic annotation (unreviewed entries).

Sub-pathway: menaquinol from 1,4-dihydroxy-2-naphthoate
Step 1 of 2: 1,4-dihydroxy-2-naphthoate polyprenyltransferase (EC 2.5.1.74). Genes: menA (CLV25_11957, A0A4R2E8W4)
  an all-trans-polyprenyl diphosphate + 1,4-dihydroxy-2-naphthoate + H(+) = a 2-demethylmenaquinol + CO2 + diphosphate [RHEA:26478]
Step 2 of 2: demethylmenaquinone methyltransferase (EC 2.1.1.163). Genes: menG (CLV25_11089, A0A4R2EMW5)
  a 2-demethylmenaquinol + S-adenosyl-L-methionine = a menaquinol + S-adenosyl-L-homocysteine + H(+) [RHEA:42640]

Not placed at a step:
Member: 2-succinyl-5-enolpyruvyl-6-hydroxy-3-cyclohexene-1-carboxylic-acid synthase (EC 2.2.1.9). Genes: menD (CLV25_10341, A0A4R2ESC9)
  isochorismate + 2-oxoglutarate + H(+) = 5-enolpyruvoyl-6-hydroxy-2-succinyl-cyclohex-3-ene-1-carboxylate + CO2 [RHEA:25593]
Member: 1,4-dihydroxy-2-naphthoyl-CoA synthase (EC 4.1.3.36). Genes: menB (CLV25_10340, A0A4R2EPT9)
  2-succinylbenzoyl-CoA + H(+) = 1,4-dihydroxy-2-naphthoyl-CoA + H2O [RHEA:26562]
